Valine, leucine and isoleucine biosynthesis - Candidatus Nitrosocaldus cavascurensis
KEGG pathway ncv00290
Organism: Candidatus Nitrosocaldus cavascurensis (Prokaryotes > Archaea > Nitrososphaerota > Nitrosocaldus)
Projected from a reference pathway through KEGG orthologs, so not all of it need apply to this organism.
Class: Metabolism > Amino acid metabolism

Valine/isoleucine biosynthesis, pyruvate => valine / 2-oxobutanoate => isoleucine (module M00019, complete in this genome):
1. Pyruvate => (S)-2-Acetolactate. (S)-2-Acetolactate + CO2 <=> 2 Pyruvate (R00226, EC 2.2.1.6). Catalysed by acetolactate synthase I/II/III large subunit: ilvI (NCAV_1236); acetolactate synthase I/III small subunit: ilvH (NCAV_1235).
2. (S)-2-Acetolactate <=> 3-Hydroxy-3-methyl-2-oxobutanoic acid (R05071, EC 1.1.1.86). Catalysed by ketol-acid reductoisomerase: ilvC (NCAV_0632).
3. 3-Hydroxy-3-methyl-2-oxobutanoic acid <=> (R)-2,3-Dihydroxy-3-methylbutanoate. (R)-2,3-Dihydroxy-3-methylbutanoate + NADP+ <=> 3-Hydroxy-3-methyl-2-oxobutanoic acid + NADPH + H+ (R04440, EC 1.1.1.86). Catalysed by ketol-acid reductoisomerase: ilvC.
* Alternative to steps 2-3: (S)-2-Acetolactate => (R)-2,3-Dihydroxy-3-methylbutanoate. (R)-2,3-Dihydroxy-3-methylbutanoate + NADP+ <=> (S)-2-Acetolactate + NADPH + H+ (R04439, EC 1.1.1.86). Catalysed by ketol-acid reductoisomerase: ilvC.
4. (R)-2,3-Dihydroxy-3-methylbutanoate => 3-Methyl-2-oxobutanoic acid. (R)-2,3-Dihydroxy-3-methylbutanoate <=> 3-Methyl-2-oxobutanoic acid + H2O (R04441, EC 4.2.1.9). Catalysed by dihydroxy-acid dehydratase: ilvD (NCAV_1166).
5. 3-Methyl-2-oxobutanoic acid => L-Valine. L-Valine + 2-Oxoglutarate <=> 3-Methyl-2-oxobutanoic acid + L-Glutamate (R01214, EC 2.6.1.42). Catalysed by branched-chain amino acid aminotransferase: ilvE (NCAV_0437), ilvE (NCAV_0866).
6. New starting compound: 2-Oxobutanoate => (S)-2-Aceto-2-hydroxybutanoate. Pyruvate + 2-Oxobutanoate <=> (S)-2-Aceto-2-hydroxybutanoate + CO2 (R08648, EC 2.2.1.6). Catalysed by acetolactate synthase I/II/III large subunit: ilvI; acetolactate synthase I/III small subunit: ilvH.
7. (S)-2-Aceto-2-hydroxybutanoate <=> (R)-3-Hydroxy-3-methyl-2-oxopentanoate (R05069, EC 1.1.1.86). Catalysed by ketol-acid reductoisomerase: ilvC.
8. (R)-3-Hydroxy-3-methyl-2-oxopentanoate <=> (R)-2,3-Dihydroxy-3-methylpentanoate. (R)-2,3-Dihydroxy-3-methylpentanoate + NADP+ <=> (R)-3-Hydroxy-3-methyl-2-oxopentanoate + NADPH + H+ (R05068, EC 1.1.1.86). Catalysed by ketol-acid reductoisomerase: ilvC.
9. (R)-2,3-Dihydroxy-3-methylpentanoate => (S)-3-Methyl-2-oxopentanoic acid. (R)-2,3-Dihydroxy-3-methylpentanoate <=> (S)-3-Methyl-2-oxopentanoic acid + H2O (R05070, EC 4.2.1.9). Catalysed by dihydroxy-acid dehydratase: ilvD.
10. (S)-3-Methyl-2-oxopentanoic acid => L-Isoleucine. L-Isoleucine + 2-Oxoglutarate <=> (S)-3-Methyl-2-oxopentanoic acid + L-Glutamate (R02199, EC 2.6.1.42). Catalysed by branched-chain amino acid aminotransferase: ilvE.

Leucine biosynthesis, 2-oxoisovalerate => 2-oxoisocaproate (module M00432, complete in this genome):
1. 3-Methyl-2-oxobutanoic acid + Acetyl-CoA => alpha-Isopropylmalate. alpha-Isopropylmalate + CoA <=> Acetyl-CoA + 3-Methyl-2-oxobutanoic acid + H2O (R01213, EC 2.3.3.13). Catalysed by 2-isopropylmalate synthase: leuA (NCAV_1234).
2. alpha-Isopropylmalate <=> (2R,3S)-3-Isopropylmalate. alpha-Isopropylmalate <=> 2-Isopropylmaleate + H2O (R03968, EC 4.2.1.33). Catalysed by 3-isopropylmalate/(R)-2-methylmalate dehydratase large subunit: leuC (NCAV_0343); 3-isopropylmalate/(R)-2-methylmalate dehydratase small subunit: leuD (NCAV_0344). Then: (2R,3S)-3-Isopropylmalate <=> 2-Isopropylmaleate + H2O (R04001, EC 4.2.1.33). Catalysed by 3-isopropylmalate/(R)-2-methylmalate dehydratase large subunit: leuC; 3-isopropylmalate/(R)-2-methylmalate dehydratase small subunit: leuD.
3. (2R,3S)-3-Isopropylmalate => 4-Methyl-2-oxopentanoate. (2R,3S)-3-Isopropylmalate + NAD+ <=> (2S)-2-Isopropyl-3-oxosuccinate + NADH + H+ (R04426, EC 1.1.1.85). Catalysed by 3-isopropylmalate dehydrogenase: leuB (NCAV_1233). Then: 4-Methyl-2-oxopentanoate + CO2 <=> (2S)-2-Isopropyl-3-oxosuccinate (R01652). Non-enzymatic.

Isoleucine biosynthesis, pyruvate => 2-oxobutanoate (module M00535, partly present):
1. Pyruvate => (R)-2-Methylmalate. Reaction R07399. No gene is listed for this step.
2. (R)-2-Methylmalate => 2-Methylmaleate. (R)-2-Methylmalate <=> 2-Methylmaleate + H2O (R03896, EC 4.2.1.35). Catalysed by 3-isopropylmalate/(R)-2-methylmalate dehydratase large subunit: leuC; 3-isopropylmalate/(R)-2-methylmalate dehydratase small subunit: leuD.
3. 2-Methylmaleate => D-erythro-3-Methylmalate. 2-Methylmaleate + H2O <=> D-erythro-3-Methylmalate (R03898, EC 4.2.1.35). Catalysed by 3-isopropylmalate/(R)-2-methylmalate dehydratase large subunit: leuC; 3-isopropylmalate/(R)-2-methylmalate dehydratase small subunit: leuD.
4. D-erythro-3-Methylmalate => 2-Oxobutanoate. 2-Oxobutanoate + CO2 + NADH + H+ <=> D-erythro-3-Methylmalate + NAD+ (R00994, EC 1.1.1.85). Catalysed by 3-isopropylmalate dehydrogenase: leuB.

Further reactions:
* L-Threonine => 2-Oxobutanoate. L-Threonine <=> 2-Oxobutanoate + Ammonia (R00996, EC 4.3.1.19). Catalysed by threonine dehydratase: tdcB (NCAV_1272).
* L-Leucine <=> 4-Methyl-2-oxopentanoate. L-Leucine + 2-Oxoglutarate <=> 4-Methyl-2-oxopentanoate + L-Glutamate (R01090, EC 2.6.1.42). Catalysed by branched-chain amino acid aminotransferase: ilvE.

Modules complete in this genome:
* Valine/isoleucine biosynthesis, pyruvate => valine / 2-oxobutanoate => isoleucine (M00019)
* Isoleucine biosynthesis, threonine => 2-oxobutanoate => isoleucine (M00570)
* Leucine biosynthesis, 2-oxoisovalerate => 2-oxoisocaproate (M00432)
